D-alanine biosynthesis in Nocardioides soli

Class: Amino-acid biosynthesis. Proteins placed by automatic annotation (unreviewed entries).

Sub-pathway: D-alanine from L-alanine
Step 1 of 1: alanine racemase (EC 5.1.1.1). Genes: FHU40_001785 (A0A7W4VV64), FHU40_004147 (A0A7W4VYZ1), FHU40_003636 (A0A7W4Z2B3)
  L-alanine = D-alanine [RHEA:20249]
